L-leucine biosynthesis in Pseudogulbenkiania ferrooxidans 2002

Class: Amino-acid biosynthesis. Proteins placed by automatic annotation (unreviewed entries).

Sub-pathway: L-leucine from 3-methyl-2-oxobutanoate
Step 1 of 4: 2-isopropylmalate synthase (EC 2.3.3.13). Genes: leuA (FuraDRAFT_0081, B9YY96)
  3-methyl-2-oxobutanoate + acetyl-CoA + H2O = (2S)-2-isopropylmalate + CoA + H(+) [RHEA:21524]
Step 2 of 4: 3-isopropylmalate dehydratase (EC 4.2.1.33). Genes: leuC (FuraDRAFT_1685, B9Z2X2), leuD (FuraDRAFT_1687, B9Z2X4)
  (2R,3S)-3-isopropylmalate = (2S)-2-isopropylmalate [RHEA:32287]
Step 3 of 4: 3-isopropylmalate dehydrogenase (EC 1.1.1.85). Genes: leuB (FuraDRAFT_1688, B9Z2X5)
  (2R,3S)-3-isopropylmalate + NAD(+) = 4-methyl-2-oxopentanoate + CO2 + NADH [RHEA:32271]
Step 4 of 4: branched-chain-amino-acid transaminase (EC 2.6.1.42). Genes: ilvE (FuraDRAFT_1919, B9Z3I4)
  L-valine + 2-oxoglutarate = 3-methyl-2-oxobutanoate + L-glutamate [RHEA:24813]
  L-leucine + 2-oxoglutarate = 4-methyl-2-oxopentanoate + L-glutamate [RHEA:18321]
  L-isoleucine + 2-oxoglutarate = (S)-3-methyl-2-oxopentanoate + L-glutamate [RHEA:24801]
